Organism: Naematelia encephala. Proteins placed by automatic annotation (unreviewed entries).

Member: pyridoxal 5'-phosphate synthase (glutamine hydrolyzing) (EC 4.3.3.6). Genes: BCR39DRAFT_532195 (A0A1Y2B378)
  aldehydo-D-ribose 5-phosphate + D-glyceraldehyde 3-phosphate + L-glutamine = pyridoxal 5'-phosphate + L-glutamate + phosphate + 3 H2O + H(+) [RHEA:31507]

Pathway: pyridoxal 5'-phosphate biosynthesis (cofactor biosynthesis) in Naematelia encephala.
